Fatty acid biosynthesis in Enterobacter dykesii
Subsystem of 2797506.3 (emmamglass/ProbioticsAndWomensHealth), a genome-scale metabolic model of Enterobacter dykesii. It holds 41 reactions and 36 genes.
The model file names no subsystems; reactions are grouped by the subsystem or pathway that their identifiers have in BiGG, VMH, KEGG or MetaCyc, so a group may be only a fragment of its pathway.
Gene identifiers with a prefix, such as atm:ANT_28660, appear to be sequence matches in KEGG and can belong to other species.

1. Acyl-Coenzyme A Ligase (rxn37337_c), EC 6.2.1.3
   Palmitate + ATP + CoA -> PPi + AMP + H+ + Palmitoyl-CoA  (cytosol)
   Genes: atm:ANT_28660 or bgm:CAL15_20670 or taw:EI545_06505 or eau:DI57_05805

2. Fatty-Acid Synthase (rxn31323_c), EC 2.3.1.85, 2.3.1.86, 4.2.1.58
   (R)-3-Hydroxyoctanoyl-[acyl-carrier protein] <-> (2E)-Octenoyl-[acp] + H2O  (cytosol)
   Genes: enc:ECL_00983 or eau:DI57_11060 or rgl:CS053_06415

3. Trans Oct-2-Enoyl-[Acp] Reductase (rxn25746_c), EC 1.3.1.9, 2.3.1.86
   NAD + Octanoyl-ACP <-> NADH + H+ + (2E)-Octenoyl-[acp]  (cytosol)
   Genes: enx:NI40_010050 or stk:STP_0206 or ecle:ECNIH2_12385

4. Enoyl-[Acyl-Carrier-Protein] Reductase (Nadph) (N-C8:0) (rxn34718_c), EC 1.3.1.10, 1.3.1.39, 2.3.1.85
   NADPH + H+ + (2E)-Octenoyl-[acp] <-> NADP + Octanoyl-ACP  (cytosol)
   Genes: ecle:ECNIH2_12385

5. 3-oxo-decanoyl-[acyl-carrier protein] synthase (rxn38486_c), EC 2.3.1.179, 2.3.1.180, 2.3.1.41
   Octanoyl-ACP + Malonyl-acyl-carrierprotein- <-> CO2 + 3-oxodecanoyl-acp + ACP  (cytosol)
   Genes: eau:DI57_10305 or enx:NI40_020880 or ern:BFV67_15545 or sof:NCTC11214_00600 or enx:NI40_020865 or sti:Sthe_1211 or aok:A3BBH6_12050

6. (3R)-3-Hydroxydecanoyl-[acyl-carrier-protein]:NADP+ oxidoreductase (rxn31255_c), EC 1.1.1.100, 2.3.1.85, 2.3.1.86
   NADP + (R)-3-Hydroxydecanoyl-[acyl-carrier protein] <-> 3-oxodecanoyl-acp + NADPH + H+  (cytosol)
   Genes: hyd:PK28_12365 or plw:D5F53_31075 or anh:A6F65_02134 or enx:NI40_020875 or pxl:BS614_00855 or jeo:JMA_08720 or sof:NCTC11214_00598 or enx:NI40_005555 or pej:FYC62_16420 or kba:A0U89_04040 or mfun:GXM21_03100 or ecln:ECNIH4_14105 or pib:BBD41_26560 or mphl:MPHLCCUG_04234

7. FabD (rxn30156_c), EC 2.3.1.39, 2.3.1.85, 2.3.1.86
   Malonyl-CoA + H+ + ACP <-> Malonyl-acyl-carrierprotein- + CoA  (cytosol)
   Genes: esh:C1N69_08705

8. 3-oxo-hexanoyl-[acyl-carrier protein] synthase (rxn38482_c), EC 2.3.1.179, 2.3.1.180, 2.3.1.41
   Butyryl-ACP + Malonyl-acyl-carrierprotein- <-> CO2 + 3-Oxohexanoyl-[acp] + ACP  (cytosol)
   Genes: eau:DI57_10305 or enx:NI40_020880 or ern:BFV67_15545 or sof:NCTC11214_00600 or enx:NI40_020865 or sti:Sthe_1211 or aok:A3BBH6_12050

9. 3-Hydroxyhexanoyl-[Acyl-Carrier Protein] Reductase (rxn38484_c), EC 1.1.1.100, 2.3.1.85, 2.3.1.86
   NADP + D-3-Hydroxyhexanoyl-[acp] <-> 3-Oxohexanoyl-[acp] + NADPH  (cytosol)
   Genes: hyd:PK28_12365 or plw:D5F53_31075 or anh:A6F65_02134 or enx:NI40_020875 or pxl:BS614_00855 or jeo:JMA_08720 or sof:NCTC11214_00598 or enx:NI40_005555 or pej:FYC62_16420 or kba:A0U89_04040 or mfun:GXM21_03100 or ecln:ECNIH4_14105 or pib:BBD41_26560 or mphl:MPHLCCUG_04234

10. 3-oxoacyl-[acyl-carrier-protein] synthase (rxn31276_c), EC 2.3.1.179, 2.3.1.180, 2.3.1.41
   Myristoyl-ACP + Malonyl-acyl-carrierprotein- <-> CO2 + 3-oxohexadecanoyl-acp + ACP  (cytosol)
   Genes: eau:DI57_10305 or enx:NI40_020880 or ern:BFV67_15545 or sof:NCTC11214_00600 or enx:NI40_020865 or sti:Sthe_1211 or aok:A3BBH6_12050

11. (3R)-3-Hydroxypalmitoyl-[acyl-carrier-protein]:NADP+ oxidoreductase (rxn31257_c), EC 1.1.1.100, 2.3.1.85, 2.3.1.86
   NADP + 2 H+ + R-3-hydroxypalmitoyl-acyl-carrierprotein- <-> 3-oxohexadecanoyl-acp + NADPH  (cytosol)
   Genes: hyd:PK28_12365 or plw:D5F53_31075 or anh:A6F65_02134 or enx:NI40_020875 or pxl:BS614_00855 or jeo:JMA_08720 or sof:NCTC11214_00598 or enx:NI40_005555 or pej:FYC62_16420 or kba:A0U89_04040 or mfun:GXM21_03100 or ecln:ECNIH4_14105 or pib:BBD41_26560 or mphl:MPHLCCUG_04234

12. Beta-Ketoacyl-Acp Synthetase (rxn38490_c), EC 2.3.1.179, 2.3.1.180, 2.3.1.41
   Dodecanoyl-ACP + Malonyl-acyl-carrierprotein- <-> CO2 + 3-oxotetradecanoyl-acp + ACP  (cytosol)
   Genes: eau:DI57_10305 or enx:NI40_020880 or ern:BFV67_15545 or sof:NCTC11214_00600 or enx:NI40_020865 or sti:Sthe_1211 or aok:A3BBH6_12050

13. 3-Oxo-Meristoyl-[Acyl-Carrier Protein] Reductase (rxn38492_c), EC 1.1.1.100, 2.3.1.85, 2.3.1.86
   NADP + HMA <-> 3-oxotetradecanoyl-acp + NADPH  (cytosol)
   Genes: hyd:PK28_12365 or plw:D5F53_31075 or anh:A6F65_02134 or enx:NI40_020875 or pxl:BS614_00855 or jeo:JMA_08720 or sof:NCTC11214_00598 or enx:NI40_005555 or pej:FYC62_16420 or kba:A0U89_04040 or mfun:GXM21_03100 or ecln:ECNIH4_14105 or pib:BBD41_26560 or mphl:MPHLCCUG_04234

14. 3-oxo-octanoyl-[acyl-carrier protein] synthase (rxn38485_c), EC 2.3.1.179, 2.3.1.180, 2.3.1.41
   Hexanoyl-ACP + H+ + Malonyl-acyl-carrierprotein- <-> CO2 + 3-oxooctanoyl-acp + ACP  (cytosol)
   Genes: eau:DI57_10305 or enx:NI40_020880 or ern:BFV67_15545 or sof:NCTC11214_00600 or enx:NI40_020865 or sti:Sthe_1211 or aok:A3BBH6_12050

15. (3R)-3-Hydroxyoctanoyl-[acyl-carrier-protein]:NADP+ oxidoreductase (rxn31256_c), EC 1.1.1.100, 2.3.1.85, 2.3.1.86
   NADP + (R)-3-Hydroxyoctanoyl-[acyl-carrier protein] <-> 3-oxooctanoyl-acp + NADPH + H+  (cytosol)
   Genes: hyd:PK28_12365 or plw:D5F53_31075 or anh:A6F65_02134 or enx:NI40_020875 or pxl:BS614_00855 or jeo:JMA_08720 or sof:NCTC11214_00598 or enx:NI40_005555 or pej:FYC62_16420 or kba:A0U89_04040 or mfun:GXM21_03100 or ecln:ECNIH4_14105 or pib:BBD41_26560 or mphl:MPHLCCUG_04234

16. Acetoacetyl-[Acyl-Carrier Protein] Synthase (rxn37965_c), EC 2.3.1.179, 2.3.1.180, 2.3.1.41
   Acetyl-ACP + Malonyl-acyl-carrierprotein- <-> CO2 + Acetoacetyl-ACP + ACP  (cytosol)
   Genes: eau:DI57_10305 or enx:NI40_020880 or ern:BFV67_15545 or sof:NCTC11214_00600 or enx:NI40_020865 or sti:Sthe_1211 or aok:A3BBH6_12050

17. (3R)-3-Hydroxybutanoyl-[acyl-carrier protein]:NADP+ oxidoreductase (rxn31254_c), EC 1.1.1.100, 2.3.1.85, 2.3.1.86
   NADP + (R)-3-Hydroxybutanoyl-[acyl-carrier protein] <-> Acetoacetyl-ACP + NADPH  (cytosol)
   Genes: hyd:PK28_12365 or plw:D5F53_31075 or anh:A6F65_02134 or enx:NI40_020875 or pxl:BS614_00855 or jeo:JMA_08720 or sof:NCTC11214_00598 or enx:NI40_005555 or pej:FYC62_16420 or kba:A0U89_04040 or mfun:GXM21_03100 or ecln:ECNIH4_14105 or pib:BBD41_26560 or mphl:MPHLCCUG_04234

18. 3-oxo-dodecanoyl-[acyl-carrier protein] synthase (rxn38487_c), EC 2.3.1.179, 2.3.1.180, 2.3.1.41
   Decanoyl-ACP + Malonyl-acyl-carrierprotein- <-> CO2 + 3-oxododecanoyl-acp + ACP  (cytosol)
   Genes: eau:DI57_10305 or enx:NI40_020880 or ern:BFV67_15545 or sof:NCTC11214_00600 or enx:NI40_020865 or sti:Sthe_1211 or aok:A3BBH6_12050

19. 3-Oxo-Dodecanoyl-[Acyl-Carrier Protein] Reductase (rxn38489_c), EC 1.1.1.100, 2.3.1.85, 2.3.1.86
   NADP + D-3-Hydroxydodecanoyl-[acp] <-> 3-oxododecanoyl-acp + NADPH  (cytosol)
   Genes: hyd:PK28_12365 or plw:D5F53_31075 or anh:A6F65_02134 or enx:NI40_020875 or pxl:BS614_00855 or jeo:JMA_08720 or sof:NCTC11214_00598 or enx:NI40_005555 or pej:FYC62_16420 or kba:A0U89_04040 or mfun:GXM21_03100 or ecln:ECNIH4_14105 or pib:BBD41_26560 or mphl:MPHLCCUG_04234

20. 3-Oxoacyl-[Acyl-Carrier-Protein] Synthase Homolog (rxn30096_c), EC 2.3.1.-, 2.3.1.179, 2.3.1.41
   hexadecanoyl-acp + H+ + Malonyl-acyl-carrierprotein- <-> 3-Oxostearoyl-[acp] + CO2 + ACP  (cytosol)
   Genes: eau:DI57_10305 or enx:NI40_020880 or ern:BFV67_15545 or sof:NCTC11214_00600 or enx:NI40_020865 or sti:Sthe_1211 or aok:A3BBH6_12050

21. acetyl-CoA:[acyl-carrier-protein] S-acetyltransferase (rxn05349_c), EC 2.3.1.179, 2.3.1.180, 2.3.1.38
   Acetyl-CoA + ACP <-> CoA + Acetyl-ACP  (cytosol)

22. Fatty-Acid Synthase (rxn31322_c), EC 2.3.1.85, 2.3.1.86, 4.2.1.58
   D-3-Hydroxyhexanoyl-[acp] <-> (2E)-Hexenoyl-[acp] + H2O  (cytosol)
   Genes: enc:ECL_00983 or eau:DI57_11060 or rgl:CS053_06415

23. Trans Hex-2-Enoyl-[Acp]-Reductase (rxn25745_c), EC 1.3.1.9, 2.3.1.86
   NAD + Hexanoyl-ACP <-> NADH + H+ + (2E)-Hexenoyl-[acp]  (cytosol)
   Genes: enx:NI40_010050 or stk:STP_0206 or ecle:ECNIH2_12385

24. Enoyl-[Acyl-Carrier-Protein] Reductase (Nadph) (N-C6:0) (rxn34717_c), EC 1.3.1.10, 1.3.1.39, 2.3.1.85
   NADPH + H+ + (2E)-Hexenoyl-[acp] <-> NADP + Hexanoyl-ACP  (cytosol)
   Genes: ecle:ECNIH2_12385

25. Fatty-Acid Synthase (rxn31324_c), EC 2.3.1.85, 2.3.1.86, 4.2.1.58
   (R)-3-Hydroxydecanoyl-[acyl-carrier protein] <-> (2E)-Decenoyl-[acp] + H2O + H+  (cytosol)
   Genes: enc:ECL_00983 or eau:DI57_11060 or rgl:CS053_06415

26. decenoyl-[acyl-carrier-protein] delta2-trans-delta3-cis-isomerase (rxn07455_c), EC 5.3.3.14
   (2E)-Decenoyl-[acp] <-> cis-3-Decenoyl-[acyl-carrier protein]  (cytosol)
   Genes: eau:DI57_11060

27. 2enoyl-acp reductase (c10:0) (rxn31272_c), EC 1.3.1.9, 2.3.1.86
   NAD + Decanoyl-ACP <-> NADH + 2 H+ + (2E)-Decenoyl-[acp]  (cytosol)
   Genes: enx:NI40_010050 or stk:STP_0206 or ecle:ECNIH2_12385

28. Enoyl-[Acyl-Carrier-Protein] Reductase (Nadph) (N-C10:0) (rxn34709_c), EC 1.3.1.10, 2.3.1.85
   NADPH + 2 H+ + (2E)-Decenoyl-[acp] <-> NADP + Decanoyl-ACP  (cytosol)
   Genes: ecle:ECNIH2_12385

29. Crotonoyl-[Acyl-Carrier-Protein] Hydratase (rxn31321_c), EC 4.2.1.58
   (R)-3-Hydroxybutanoyl-[acyl-carrier protein] <-> But-2-enoyl-[acyl-carrier protein] + H2O  (cytosol)
   Genes: enc:ECL_00983 or eau:DI57_11060 or rgl:CS053_06415

30. 2enoyl-acp reductase (c4:0) (rxn31253_c), EC 1.3.1.9, 2.3.1.86
   NAD + Butyryl-ACP <-> NADH + 2 H+ + But-2-enoyl-[acyl-carrier protein]  (cytosol)
   Genes: enx:NI40_010050 or stk:STP_0206 or ecle:ECNIH2_12385

31. Enoyl-[Acyl-Carrier-Protein] Reductase (Nadph) (N-C4:0) (rxn34716_c), EC 1.3.1.10
   NADPH + 2 H+ + But-2-enoyl-[acyl-carrier protein] <-> NADP + Butyryl-ACP  (cytosol)
   Genes: ecle:ECNIH2_12385

32. Fatty-Acid Synthase (rxn31325_c), EC 2.3.1.85, 2.3.1.86, 4.2.1.58
   D-3-Hydroxydodecanoyl-[acp] <-> (2E)-Dodecenoyl-[acp] + H2O  (cytosol)
   Genes: enc:ECL_00983 or eau:DI57_11060 or rgl:CS053_06415

33. Trans Dodec-2-Enoyl-[Acp] Reductase (rxn25749_c), EC 1.3.1.9, 2.3.1.86
   NAD + Dodecanoyl-ACP <-> NADH + 2 H+ + (2E)-Dodecenoyl-[acp]  (cytosol)
   Genes: enx:NI40_010050 or stk:STP_0206 or ecle:ECNIH2_12385

34. Enoyl-[Acyl-Carrier-Protein] Reductase (Nadph) (N-C12:0) (rxn34710_c), EC 1.3.1.10, 1.3.1.39, 2.3.1.85
   NADPH + 2 H+ + (2E)-Dodecenoyl-[acp] <-> NADP + Dodecanoyl-ACP  (cytosol)
   Genes: ecle:ECNIH2_12385

35. Fatty-Acid Synthase (rxn31326_c), EC 2.3.1.85, 2.3.1.86, 4.2.1.59
   HMA <-> (2E)-Tetradecenoyl-[acp] + H2O  (cytosol)
   Genes: enc:ECL_00983 or eau:DI57_11060 or rgl:CS053_06415

36. C-acyltransferase(decarboxylating, oxoacyl- and enoyl-reducing) (rxn31275_c), EC 1.3.1.9, 2.3.1.86
   NAD + Myristoyl-ACP <-> NADH + 2 H+ + (2E)-Tetradecenoyl-[acp]  (cytosol)
   Genes: enx:NI40_010050 or stk:STP_0206 or ecle:ECNIH2_12385

37. C-acyltransferase(decarboxylating, oxoacyl- and enoyl-reducing and (rxn30116_c), EC 1.3.1.10, 2.3.1.85
   NADP + Myristoyl-ACP <-> NADPH + 2 H+ + (2E)-Tetradecenoyl-[acp]  (cytosol)
   Genes: ecle:ECNIH2_12385

38. Fatty-Acid Synthase (rxn31327_c), EC 2.3.1.85, 2.3.1.86, 4.2.1.61
   R-3-hydroxypalmitoyl-acyl-carrierprotein- + 2 H+ <-> (2E)-Hexadecenoyl-[acp] + H2O  (cytosol)
   Genes: enc:ECL_00983 or eau:DI57_11060 or rgl:CS053_06415

39. 2enoyl-acp reductase (c16:0) (rxn31277_c), EC 1.3.1.9, 2.3.1.86
   NAD + hexadecanoyl-acp <-> NADH + H+ + (2E)-Hexadecenoyl-[acp]  (cytosol)
   Genes: enx:NI40_010050 or stk:STP_0206 or ecle:ECNIH2_12385

40. Hexadecanoyl-[Acyl-Carrier Protein:Malonyl-Coa (rxn31887_c), EC 1.3.1.10, 2.3.1.85
   NADPH + H+ + (2E)-Hexadecenoyl-[acp] <-> NADP + hexadecanoyl-acp  (cytosol)
   Genes: ecle:ECNIH2_12385

41. ACCOACr (rxn38011_c), EC 6.4.1.2
   ATP + Acetyl-CoA + H2CO3 -> ADP + Phosphate + H+ + Malonyl-CoA  (cytosol)
   Genes: eau:DI57_14490 or eclx:LI66_15520 or ecln:ECNIH4_02620 or eau:DI57_20700